EMBL GEMs Sphingomonas sanxanigenens DSM 19645 NX02: Butanoate metabolism
Organism: Sphingomonas sanxanigenens DSM 19645 NX02
4 reactions and 5 genes.
The model file names no subsystems; reactions are grouped by the subsystem or pathway that their identifiers have in BiGG, VMH, KEGG or MetaCyc, so a group may be only a fragment of its pathway.

1. R R  butanediol dehydrogenase (BTDD_RR), EC 1.1.1.4
   NAD+ + R R 2 3 Butanediol <=> H+ + NADH + R Acetoin  (cytosol)
   Genes: WP_025292833.1

2. Acetoin dehydrogenase (ACTD), EC 1.1.1.303
   NAD+ + R Acetoin => H+ + NADH + Diacetyl  (cytosol)
   Genes: WP_047100376.1

3. Acetoin dehydrogenase (ACTDa)
   NADP+ + R Acetoin => H+ + NADPH + Diacetyl  (cytosol)
   Genes: WP_047100376.1

4. HCO3 equilibration reaction (HCO3E), EC 4.2.1.1
   CO2 + H2O <=> H+ + Bicarbonate  (cytosol)
   Genes: WP_025293927.1 or WP_025293928.1 or WP_025294113.1 (can also be spontaneous)

Genes: WP_047100376.1, WP_025292833.1, WP_025293927.1, WP_025293928.1, WP_025294113.1